Organism: Salipiger mucosus DSM 16094. Proteins placed by automatic annotation (unreviewed entries).

Other members. Genes: Salmuc_00038 (S9SAC9)

Pathway: urate degradation (purine metabolism) in Salipiger mucosus DSM 16094.
